Organism: Crocosphaera subtropica ATCC 51142, genome GCF_000017845.1 (Cyanobacteriota); 5 of 8 orthologous groups of one pathway present.

- PdxB, 4-phosphoerythronate dehydrogenase (COG1052; EC 1.1.1.290): CCE_RS07570 (WP_009544404.1, 337 aa), CCE_RS12115 (WP_009544749.1, 332 aa)
- dxs, Deoxyxylulose-5-phosphate synthase (COG1154; EC 2.2.1.7): CCE_RS06610 (WP_009544214.1, 636 aa)
- pdxA, 4-hydroxy-L-threonine phosphate dehydrogenase PdxA (COG1995; EC 1.1.1.262): CCE_RS13195 (WP_009544527.1, 367 aa)
- pdxJ, Pyridoxine 5'-phosphate synthase PdxJ (COG0854; EC 2.6.99.2): CCE_RS15605 (WP_009547923.1, 240 aa)
- pdxH, Pyridoxine/pyridoxamine 5'-phosphate oxidase (COG0259; EC 1.4.3.5): CCE_RS03805 (WP_009546036.1, 214 aa)
Not found in this genome: pdxK (COG2240), SNZ1 (COG0214), SNZ2 (COG0311)

Pathway or system: Pyridoxal phosphate biosynthesis.
